Xam_Biomass&Xanthan(completed_feb21)_model (davidoctaviobotero/Xpm_metabolic_model): Nucleotide Salvage Pathway
Organism: Xanthomonas phaseoli pv. manihotis str. CIO151
49 reactions and 32 genes.
The model file names no subsystems; reactions are grouped by the subsystem or pathway that their identifiers have in BiGG, VMH, KEGG or MetaCyc, so a group may be only a fragment of its pathway.

reaction | equation | compartment | EC | gene rule | PMID
Adenylate kinase | AMP C10H12N5O7P + ATP C10H12N5O13P3 -> 2 ADP C10H12N5O10P2 | cytosol | 2.7.4.3 | 1185660.4.peg.3265 or 1185660.4.peg.1793 | -
ADPribose diphosphatase | ADPribose C15H21N5O14P2 + H2O -> AMP C10H12N5O7P + 2 H+ + Alpha-D-Ribose 5-phosphate | cytosol | 3.6.1.13 | 1185660.4.peg.941 or 1185660.4.peg.705 | -
Adenine phosphoribosyltransferase | Adenine + 5-Phospho-alpha-D-ribose 1-diphosphate -> AMP C10H12N5O7P + Diphosphate | cytosol | 2.4.2.7, 2.4.2.8 | 1185660.4.peg.2042 | -
Cytosine deaminase | Cytosine + H2O + H+ -> Ammonium + Uracil | cytosol | 3.5.4.1 | 1185660.4.peg.664 | -
Uracil phosphoribosyltransferase | 5-Phospho-alpha-D-ribose 1-diphosphate + Uracil -> Diphosphate + UMP C9H11N2O9P | cytosol | 2.4.2.9 | 1185660.4.peg.2162 and unknown gene | -
5'-nucleotidase (UMP) | H2O + UMP C9H11N2O9P -> Phosphate + Uridine | cytosol | 3.1.3.5 | 1185660.4.peg.1452 | -
UMP kinase | ADP C10H12N5O10P2 + UDP C9H11N2O12P2 <-> ATP C10H12N5O13P3 + UMP C9H11N2O9P | cytosol | 2.7.4.14, 2.7.4.22, 2.7.4.4 | 1185660.4.peg.3265 or 1185660.4.peg.3224 | -
Cytidylate kinase (CMP) | ADP C10H12N5O10P2 + CDP C9H12N3O11P2 <-> ATP C10H12N5O13P3 + CMP C9H12N3O8P | cytosol | 2.7.4.14, 2.7.4.25 | 1185660.4.peg.2405 | -
5'-nucleotidase (CMP) | CMP C9H12N3O8P + H2O -> Cytidine + Phosphate | cytosol | 3.1.3.5, 3.1.3.91 | 1185660.4.peg.1452 | -
Cytidine deaminase | Cytidine + H2O + H+ -> Ammonium + Uridine | cytosol | 3.5.4.5 | 1185660.4.peg.2394 | -
Cytidylate kinase (dCMP) | ATP C10H12N5O13P3 + DCMP C9H12N3O7P <-> ADP C10H12N5O10P2 + DCDP C9H12N3O10P2 | cytosol | 2.7.4.13, 2.7.4.14, 2.7.4.25 | 1185660.4.peg.2405 | -
Nucleoside-diphosphate kinase (ATP:dCDP) | ADP C10H12N5O10P2 + DCTP C9H12N3O13P3 <-> ATP C10H12N5O13P3 + DCDP C9H12N3O10P2 | cytosol | 2.7.4.6 | 1185660.4.peg.2232 | -
DCTP deaminase | DCTP C9H12N3O13P3 + H2O + H+ -> DUTP C9H11N2O14P3 + Ammonium | cytosol | 3.5.4.13 | 1185660.4.peg.2648 | -
DUTP diphosphatase | DUTP C9H11N2O14P3 + H2O -> DUMP C9H11N2O8P + H+ + Diphosphate | cytosol | 3.6.1.-, 3.6.1.23, 3.6.1.9 | 1185660.4.peg.3789 or 1185660.4.peg.181 | -
5'-nucleotidase (dUMP) | DUMP C9H11N2O8P + H2O -> Deoxyuridine + Phosphate | cytosol | 3.1.3.5, 3.1.3.89 | 1185660.4.peg.1452 or 1185660.4.peg.1767 | -
Deoxyuridine kinase (ATP:Deoxyuridine) | ATP C10H12N5O13P3 + Deoxyuridine -> ADP C10H12N5O10P2 + DUMP C9H11N2O8P + H+ | cytosol | 2.7.1.145, 2.7.1.21 | 1185660.4.peg.4131 | -
Thymidylate synthase | DUMP C9H11N2O8P + 5,10-Methylenetetrahydrofolate -> 7,8-Dihydrofolate + DTMP C10H13N2O8P | cytosol | 2.1.1.45 | 1185660.4.peg.890 | -
DTMP kinase | ADP C10H12N5O10P2 + DTDP C10H13N2O11P2 <-> ATP C10H12N5O13P3 + DTMP C10H13N2O8P | cytosol | 2.7.4.12, 2.7.4.13, 2.7.4.9 | 1185660.4.peg.3888 | -
5'-nucleotidase (dTMP) | DTMP C10H13N2O8P + H2O -> Phosphate + Thymidine C10H14N2O5 | cytosol | 3.1.3.35, 3.1.3.5, 3.1.3.89 | 1185660.4.peg.1452 | -
Thymidine kinase (ATP:thymidine) | ATP C10H12N5O13P3 + Thymidine C10H14N2O5 -> ADP C10H12N5O10P2 + DTMP C10H13N2O8P + H+ | cytosol | 2.7.1.145, 2.7.1.21 | 1185660.4.peg.4131 | -
Thymidine phosphorylase | 2-Deoxy-D-ribose 1-phosphate + Thymine C5H6N2O2 <-> Phosphate + Thymidine C10H14N2O5 | cytosol | 2.4.2.2, 2.4.2.4 | 1185660.4.peg.3230 or 1185660.4.peg.945 | -
Deoxyguanylate kinase (dGMP:ATP) | ATP C10H12N5O13P3 + DGMP C10H12N5O7P <-> ADP C10H12N5O10P2 + DGDP C10H12N5O10P2 | cytosol | 2.7.4.12, 2.7.4.13, 2.7.4.8 | 1185660.4.peg.3224 or 1185660.4.peg.3224 | -
Guanylate kinase (GMP:ATP) | ATP C10H12N5O13P3 + GMP C10H12N5O8P -> ADP C10H12N5O10P2 + GDP C10H12N5O11P2 | cytosol | 2.7.4.8 | 1185660.4.peg.3224 or 1185660.4.peg.3224 | -
Guanine deaminase | Guanine + H2O + H+ -> Ammonium + Xanthine | cytosol | 3.5.4.3 | 1185660.4.peg.306 | -
Hypoxanthine dehydrogenase | H+ + NADH + Xanthine <-> H2O + Hypoxanthine + NAD+ | cytosol | 1.17.1.4 | 1185660.4.peg.1213 or 1185660.4.peg.3113 | -
Hypoxanthine phosphoribosyltransferase (Hypoxanthine) | Hypoxanthine + 5-Phospho-alpha-D-ribose 1-diphosphate -> IMP C10H11N4O8P + Diphosphate | cytosol | 2.4.2.8 | 1185660.4.peg.1567 | -
5'-nucleotidase (IMP) | H2O + IMP C10H11N4O8P -> Inosine + Phosphate | cytosol | 3.1.3.5, 3.1.3.99 | 1185660.4.peg.1452 | -
Inosine hydrolase | Hypoxanthine + D-Ribose <-> H2O + Inosine | cytosol | 3.2.2.1, 3.2.2.2, 3.2.2.8 | 1185660.4.peg.1160 or 1185660.4.peg.305 or 1185660.4.peg.3218 | -
Purine-nucleoside phosphorylase (Xanthosine) | Alpha-D-Ribose 1-phosphate + Xanthine <-> Phosphate + Xanthosine | cytosol | 2.4.2.-, 2.4.2.1 | 1185660.4.peg.706 | -
Xanthosine hydrolase | D-Ribose + Xanthine <-> H2O + Xanthosine | cytosol | 3.2.2.1 | 1185660.4.peg.3218 or 1185660.4.peg.305 or 1185660.4.peg.1160 | -
Xanthine dehydrogenase | H2O + NAD+ + Xanthine -> H+ + NADH + Urate C5H4N4O3 | cytosol | 1.17.1.4 | 1185660.4.peg.1213 or 1185660.4.peg.3113 | -
Xanthine phosphoribosyltransferase | 5-Phospho-alpha-D-ribose 1-diphosphate + Xanthine -> Diphosphate + Xanthosine 5'-phosphate | cytosol | 2.4.2.22, 2.4.2.8 | 1185660.4.peg.1567 | -
5'-nucleotidase (XMP) | H2O + Xanthosine 5'-phosphate -> Phosphate + Xanthosine | cytosol | 3.1.3.5 | 1185660.4.peg.1452 | -
Nucleoside-diphosphate kinase (ATP:UDP) | ADP C10H12N5O10P2 + UTP C9H11N2O15P3 <-> ATP C10H12N5O13P3 + UDP C9H11N2O12P2 | cytosol | 2.7.4.6 | 1185660.4.peg.2232 | -
Ribonucleoside-diphosphate reductase (UDP) | Reduced thioredoxin + UDP C9H11N2O12P2 -> DUDP C9H11N2O11P2 + H2O + Oxidized thioredoxin | cytosol | 1.17.4.1 | 1185660.4.peg.4241 or 1185660.4.peg.4242 | -
Nucleoside-diphosphate kinase (ATP:dUDP) | ATP C10H12N5O13P3 + DUDP C9H11N2O11P2 -> ADP C10H12N5O10P2 + DUTP C9H11N2O14P3 | cytosol | 2.7.4.6 | 1185660.4.peg.2232 | -
Nucleoside-diphosphate kinase (ATP:CDP) | ATP C10H12N5O13P3 + CDP C9H12N3O11P2 <-> ADP C10H12N5O10P2 + CTP C9H12N3O14P3 | cytosol | 2.7.4.6 | 1185660.4.peg.2232 | -
Nucleoside-diphosphate kinase (ATP:dTDP) | ATP C10H12N5O13P3 + DTDP C10H13N2O11P2 <-> ADP C10H12N5O10P2 + DTTP C10H13N2O14P3 | cytosol | 2.7.4.6 | 1185660.4.peg.2232 | -
5'-nucleotidase (dCMP) | DCMP C9H12N3O7P + H2O -> Deoxycytidine + Phosphate | cytosol | 3.1.3.5, 3.1.3.89 | 1185660.4.peg.1452 | -
Deoxycytidine deaminase | Deoxycytidine + H2O + H+ -> Deoxyuridine + Ammonium | cytosol | 3.5.4.5 | 1185660.4.peg.2394 | -
5'-nucleotidase (dAMP) | DAMP C10H12N5O6P + H2O -> Deoxyadenosine + Phosphate | cytosol | 3.1.3.5, 3.1.3.89 | 1185660.4.peg.1452 | -
Deoxyadenosine deaminase | Deoxyadenosine + H2O + H+ -> Deoxyinosine + Ammonium | cytosol | 3.5.4.4 | 1185660.4.peg.306 | -
5'-nucleotidase (AMP) | AMP C10H12N5O7P + H2O -> Adenosine + Phosphate | cytosol | 3.1.3.5 | 1185660.4.peg.1452 | -
Adenosine deaminase | Adenosine + H2O + H+ -> Inosine + Ammonium | cytosol | 3.5.4.4 | 1185660.4.peg.306 | -
Adenosine kinase | Adenosine + ATP C10H12N5O13P3 -> ADP C10H12N5O10P2 + AMP C10H12N5O7P + H+ | cytosol | 2.7.1.20, 2.7.1.74 | 1185660.4.peg.4445 | -
Ribonucleoside-diphosphate reductase (ADP) | ADP C10H12N5O10P2 + Reduced thioredoxin -> DADP C10H12N5O9P2 + H2O + Oxidized thioredoxin | cytosol | 1.17.4.1 | 1185660.4.peg.4241 or 1185660.4.peg.4242 | -
Nucleoside-diphosphate kinase (ATP:dADP) | ATP C10H12N5O13P3 + DADP C10H12N5O9P2 -> ADP C10H12N5O10P2 + DATP C10H12N5O12P3 | cytosol | 2.7.4.6 | 1185660.4.peg.2232 | -
Ribonucleoside-diphosphate reductase (GDP) | GDP C10H12N5O11P2 + Reduced thioredoxin -> DGDP C10H12N5O10P2 + H2O + Oxidized thioredoxin | cytosol | 1.17.4.1 | 1185660.4.peg.4241 or 1185660.4.peg.4242 | -
Ribonucleoside-diphosphate reductase (CDP) | CDP C9H12N3O11P2 + Reduced thioredoxin -> DCDP C9H12N3O10P2 + H2O + Oxidized thioredoxin | cytosol | 1.17.4.1 | 1185660.4.peg.4241 or 1185660.4.peg.4242 | -

Genes: 1185660.4.peg.306, 1185660.4.peg.3265, 1185660.4.peg.1793, 1185660.4.peg.4445, 1185660.4.peg.941, 1185660.4.peg.705, 1185660.4.peg.2042, 1185660.4.peg.664, 1185660.4.peg.2394, 1185660.4.peg.2405, 1185660.4.peg.2648, 1185660.4.peg.3224, 1185660.4.peg.3888, 1185660.4.peg.4131, 1185660.4.peg.3789, 1185660.4.peg.181, 1185660.4.peg.1213, 1185660.4.peg.3113, 1185660.4.peg.1567, 1185660.4.peg.1160, 1185660.4.peg.305, 1185660.4.peg.3218, 1185660.4.peg.2232, 1185660.4.peg.1452, 1185660.4.peg.1767, 1185660.4.peg.706, 1185660.4.peg.4241, 1185660.4.peg.4242, 1185660.4.peg.3230, 1185660.4.peg.945, 1185660.4.peg.890, 1185660.4.peg.2162